Glutathione metabolism - Actinomyces naeslundii
KEGG pathway ane00480
Organism: Actinomyces naeslundii (Prokaryotes > Bacteria > Actinomycetota > Actinomyces)
Derived from the reference map by orthology, which does not show that the pathway is active here.
Class: Metabolism > Metabolism of other amino acids

Reactions
* L-Glutamate => gamma-L-Glutamyl-L-cysteine. ATP + L-Glutamate + L-Cysteine <=> ADP + Orthophosphate + gamma-L-Glutamyl-L-cysteine (R00894, EC 6.3.2.2). Catalysed by glutamate---cysteine ligase / carboxylate-amine ligase: ybdK (ATCC27039_02360).
* Cys-Gly => Glycine + L-Cysteine. Cys-Gly + H2O <=> L-Cysteine + Glycine (R00899, EC 3.4.11.1, 3.4.11.2). Catalysed by leucyl aminopeptidase: pepA (ATCC27039_10690); aminopeptidase N: ATCC27039_09210, ATCC27039_14030.
* R-S-Cysteinylglycine => S-Substituted L-cysteine + Glycine. R-S-Cysteinylglycine + H2O <=> S-Substituted L-cysteine + Glycine (R04951, EC 3.4.11.1, 3.4.11.2). Catalysed by leucyl aminopeptidase: pepA; aminopeptidase N: ATCC27039_09210, ATCC27039_14030.
* NADP+ => NADPH. Isocitrate + NADP+ <=> 2-Oxoglutarate + CO2 + NADPH + H+ (R00267, EC 1.1.1.42). Catalysed by isocitrate dehydrogenase: ATCC27039_15420.
* NADP+ => NADPH. 6-Phospho-D-gluconate + NADP+ <=> D-Ribulose 5-phosphate + CO2 + NADPH + H+ (R01528, EC 1.1.1.44). Catalysed by 6-phosphogluconate dehydrogenase: ATCC27039_09200.
* NADP+ => NADPH. beta-D-Glucose 6-phosphate + NADP+ <=> D-Glucono-1,5-lactone 6-phosphate + NADPH + H+ (R02736, EC 1.1.1.363, 1.1.1.49). Catalysed by glucose-6-phosphate 1-dehydrogenase: zwf (ATCC27039_09190).
* Putrescine => Spermidine. S-Adenosylmethioninamine + Putrescine <=> 5'-Methylthioadenosine + Spermidine (R01920, EC 2.5.1.16). Catalysed by spermidine synthase: speE1 (ATCC27039_11250).
* Cadaverine => Aminopropylcadaverine. S-Adenosylmethioninamine + Cadaverine <=> 5'-Methylthioadenosine + Aminopropylcadaverine (R08359, EC 2.5.1.16). Catalysed by spermidine synthase: speE1.
